(R)-pantothenate biosynthesis in Pyrenophora seminiperda CCB06

Class: Cofactor biosynthesis. Proteins placed by automatic annotation (unreviewed entries).

Sub-pathway: (R)-pantoate from 3-methyl-2-oxobutanoate
Step 1 of 2: 3-methyl-2-oxobutanoate hydroxymethyltransferase (EC 2.1.2.11). Genes: GMOD_00003563 (A0A3M7MJH9)
  (6R)-5,10-methylene-5,6,7,8-tetrahydrofolate + 3-methyl-2-oxobutanoate + H2O = 2-dehydropantoate + (6S)-5,6,7,8-tetrahydrofolate [RHEA:11824]

Sub-pathway: (R)-pantothenate from (R)-pantoate and beta-alanine
Step 1 of 1: pantoate--beta-alanine ligase (AMP-forming) (EC 6.3.2.1). Genes: GMOD_00007748 (A0A3M7MDX0)
  (R)-pantoate + beta-alanine + ATP = (R)-pantothenate + AMP + diphosphate + H(+) [RHEA:10912]
